One subsystem of EMBL GEMs Streptomyces leeuwenhoekii C34 DSM 42122 NRRL B 24963, a genome-scale metabolic model of Streptomyces leeuwenhoekii C34 DSM 42122 NRRL B 24963: 6 reactions and 6 genes.
The model file names no subsystems; reactions are grouped by the subsystem or pathway that their identifiers have in BiGG, VMH, KEGG or MetaCyc, so a group may be only a fragment of its pathway.

1. 4 Hydroxyphenylpyruvateoxygen oxidoreductase, EC 1.13.11.27
   3-(4-Hydroxyphenyl)pyruvate + O2 → CO2 + Homogentisate  (cytosol)
   Genes: WP_029383141.1

2. Homogentisateoxygen 1 2 oxidoreductase  decyclizing, EC 1.13.11.5
   O2 + Homogentisate → H+ + 4 Maleylacetoacetate  (cytosol)
   Genes: WP_029386688.1

3. Maleylacetoacetate isomerase, EC 5.2.1.2
   4 Maleylacetoacetate → 4 Fumarylacetoacetate  (cytosol)

4. Fumarylacetoacetase, EC 3.7.1.2
   H2O + 4 Fumarylacetoacetate → Acetoacetate + Fumarate + H+  (cytosol)
   Genes: WP_029381049.1 or WP_029382439.1

5. 5 carboxymethyl 2 hydroxymuconate delta isomerase, EC 5.3.3.10
   5-Carboxymethyl-2-hydroxymuconate → 5-Carboxy-2-oxohept-3-enedioate  (cytosol)

6. 2-hydroxyhepta-2,4-diene-1,7-dioate isomerase
   2-Hydroxyhepta-2-4-dienedioate ⇌ 2-Oxohept-3-ene-1,7-dioate  (cytosol)
   Genes: WP_029381611.1 or WP_029382444.1

Genes: WP_029383141.1, WP_029381049.1, WP_029382439.1, WP_029386688.1, WP_029381611.1, WP_029382444.1

Subsystem: Tyrosine metabolism